Organism: Rattus norvegicus (translated from human by orthology)
Modification: phosphorylation
Evidence: text mining, prediction, high-throughput screens or automatic expansion of pathway diagrams; not curated as such by hand; the effect may be indirect

Proteins and sites reported downstream:
Ptk2: Tyr397 [REACH; PMID 19494199]; Tyr861 [REACH; PMID 19494199]

Upstream protein: Emp2
Protein name: Epithelial membrane protein 2